Organism: Solanum lycopersicum
Source: PlantRegMap
Method: promoter scan with the factor's binding motif, no further support

Genes with the motif in their promoter (273):
ABCG33, ABCG46, AGO4D, C5-SD, CAB9, CycB2, ERF-D5, Hsp20.0, LeMYBI, PSK2, Solyc00g019740.1, Solyc00g023270.1, Solyc00g052940.2, Solyc00g123240.1, Solyc00g140060.2, Solyc00g181240.1, Solyc01g005650.1, Solyc01g006840.2, Solyc01g007010.2, Solyc01g007030.2, Solyc01g007040.2, Solyc01g007120.2, Solyc01g008030.2, Solyc01g008750.1, Solyc01g008890.2,
Solyc01g017820.1, Solyc01g017920.1, Solyc01g021660.1, Solyc01g050070.2, Solyc01g057510.1, Solyc01g057580.1, Solyc01g060150.2, Solyc01g066200.1, Solyc01g066650.1, Solyc01g067120.2, Solyc01g067530.2, Solyc01g074040.1, Solyc01g079170.2, Solyc01g080130.2, Solyc01g080450.2, Solyc01g080700.2, Solyc01g090110.1, Solyc01g090340.2, Solyc01g094670.2, Solyc01g095510.2, Solyc01g095800.2, Solyc01g096690.1, Solyc01g097010.2, Solyc01g102800.2, Solyc01g103290.2,
Solyc01g103940.2, Solyc01g104310.2, Solyc01g105140.2, Solyc01g105210.2, Solyc01g105340.2, Solyc01g107160.2, Solyc01g108450.2, Solyc01g111060.2, Solyc01g111480.1, Solyc01g112160.2, Solyc01g112190.2, Solyc02g021190.1, Solyc02g030610.1, Solyc02g031720.1, Solyc02g055500.1, Solyc02g062580.2, Solyc02g062850.1, Solyc02g063160.2, Solyc02g066880.1, Solyc02g067830.2, Solyc02g069320.1, Solyc02g070670.2, Solyc02g070850.1, Solyc02g072330.1, Solyc02g072540.2,
Solyc02g078850.1, Solyc02g079870.2, Solyc02g081740.1, Solyc02g081750.1, Solyc02g081760.1, Solyc02g085020.2, Solyc02g088160.2, Solyc02g092030.1, Solyc02g093430.2, Solyc02g093980.2, Solyc02g094550.2, Solyc03g005380.2, Solyc03g006930.1, Solyc03g007590.2, Solyc03g033390.2, Solyc03g034030.2, Solyc03g043820.1, Solyc03g043830.1, Solyc03g044510.2, Solyc03g058200.1, Solyc03g059200.1, Solyc03g063010.1, Solyc03g071820.1, Solyc03g078600.1, Solyc03g083920.1,
Solyc03g093490.2, Solyc03g093510.2, Solyc03g098450.2, Solyc03g114250.2, Solyc03g117610.1, Solyc03g122200.1, Solyc03g123730.2, Solyc04g009460.1, Solyc04g009770.2, Solyc04g010310.2, Solyc04g014530.1, Solyc04g016410.2, Solyc04g024480.1, Solyc04g025150.1, Solyc04g026030.2, Solyc04g039630.1, Solyc04g039730.2, Solyc04g045500.1, Solyc04g047700.1, Solyc04g049100.1, Solyc04g051210.1, Solyc04g051780.2, Solyc04g054310.2, Solyc04g055210.2, Solyc04g064480.2,
Solyc04g071320.2, Solyc04g071730.2, Solyc04g071980.2, Solyc04g076790.2, Solyc04g078180.1, Solyc04g079040.2, Solyc04g081800.1, Solyc04g083150.1, Solyc05g005870.2, Solyc05g006450.1, Solyc05g007120.2, Solyc05g008810.2, Solyc05g010080.2, Solyc05g015580.1, Solyc05g017870.1, Solyc05g024320.1, Solyc05g024470.1, Solyc05g046000.2, Solyc05g047500.1, Solyc05g047710.2, Solyc05g048790.1, Solyc05g048840.1, Solyc05g051000.2, Solyc05g053060.1, Solyc05g054050.2,
Solyc06g005530.1, Solyc06g018100.2, Solyc06g033970.1, Solyc06g035920.2, Solyc06g043140.2, Solyc06g043180.1, Solyc06g043260.1, Solyc06g048960.2, Solyc06g050720.2, Solyc06g054070.2, Solyc06g065800.2, Solyc06g068450.1, Solyc06g071260.2, Solyc06g074110.2, Solyc06g074970.1, Solyc06g084320.1, Solyc07g006680.1, Solyc07g008230.1, Solyc07g008450.2, Solyc07g017380.1, Solyc07g017750.2, Solyc07g024080.1, Solyc07g032130.1, Solyc07g032350.1, Solyc07g042610.1,
Solyc07g044950.1, Solyc07g045080.2, Solyc07g052190.1, Solyc07g052200.1, Solyc07g054700.2, Solyc07g055810.2, Solyc07g063150.2, Solyc07g064330.2, Solyc07g064920.2, Solyc07g065020.2, Solyc08g006450.1, Solyc08g006600.2, Solyc08g007480.1, Solyc08g008060.1, Solyc08g013710.2, Solyc08g014160.2, Solyc08g015630.2, Solyc08g044240.1, Solyc08g045800.1, Solyc08g048440.1, Solyc08g066760.2, Solyc08g074910.2, Solyc08g078100.1, Solyc08g078290.1, Solyc08g079700.1,
Solyc08g081550.2, Solyc09g005430.1, Solyc09g008110.1, Solyc09g009380.2, Solyc09g009960.2, Solyc09g010850.2, Solyc09g010920.1, Solyc09g015210.1, Solyc09g015720.1, Solyc09g018090.1, Solyc09g042310.1, Solyc09g059600.2, Solyc09g064600.2, Solyc09g065140.1, Solyc09g072830.2, Solyc09g074040.1, Solyc09g074720.1, Solyc09g075920.1, Solyc09g076040.2, Solyc09g090090.1, Solyc10g006820.2, Solyc10g008280.2, Solyc10g018070.1, Solyc10g018080.1, Solyc10g018120.1,
Solyc10g039420.1, Solyc10g044580.1, Solyc10g047100.1, Solyc10g047320.1, Solyc10g048070.1, Solyc10g048120.1, Solyc10g055140.1, Solyc10g076820.1, Solyc10g079560.1, Solyc10g083380.1, Solyc10g084540.1, Solyc10g086370.1, Solyc10g086380.1, Solyc11g005580.1, Solyc11g005730.1, Solyc11g030710.1, Solyc11g039460.1, Solyc11g043200.1, Solyc11g062220.1, Solyc11g062300.1, Solyc11g067050.1, Solyc11g069620.1, Solyc11g069930.1, Solyc11g071510.1, Solyc11g071750.1,
Solyc11g071940.1, Solyc11g072220.1, Solyc11g072590.1, Solyc12g005230.1, Solyc12g005800.1, Solyc12g006970.1, Solyc12g014210.1, Solyc12g014430.1, Solyc12g015810.1, Solyc12g017270.1, Solyc12g018990.1, Solyc12g021320.1, Solyc12g038350.1, Solyc12g095820.1, Solyc12g095880.1, Solyc12g096990.1, Solyc12g098380.1, Solyc12g099350.1, Solyc12g100230.1, SQS1, TPS1, Ubc13-2, WRKY81

Regulon: Solyc02g090400.2 targets
